# Biofilm formation - Pseudomonas aeruginosa - Pseudomonas fragi
KEGG pathway pfz02025
Organism: Pseudomonas fragi (Prokaryotes > Bacteria > other Gammaproteobacteria > Pseudomonas)
Projected from a reference pathway through KEGG orthologs, so not all of it need apply to this organism.
Only part of this genome's gene assignments is listed here.
Class: Cellular Processes > Cellular community - prokaryotes

Interactions and regulation (reference wiring, genes placed by orthology):
* Key: -> activation, -| inhibition, => induced expression, =| repressed expression, --- binding, -+- dissociation, ..> indirect effect, -/- lost interaction, ... state change.
* the complex of AV641_01515 [chpC] + AV641_01500 [pilI] + AV641_01505 [pilJ] + AV641_01510 [chpA] -> AV641_01495 [pilH]; AV641_01490 [pilG] (phosphorylation)
* AV641_02350 [crp] =| AV641_15405 [flrA]
* AV641_06910 [sagS] -> AV641_15350 [hptB] (phosphorylation)
* AV641_15350 [hptB] -> AV641_15355 [hsbR] (phosphorylation)
* AV641_15355 [hsbR] -| AV641_15360 [hsbA] (phosphorylation)
* AV641_15360 [hsbA] -| AV641_16920 [flgM]
* AV641_16920 [flgM] -| fliA
* AV641_15895 [two-component system, sensor histidine kinase] -> AV641_15350 [hptB] (phosphorylation)
* AV641_06030 [barA] -> AV641_09730 [uvrY] (phosphorylation)
* AV641_12640 [csrA]/AV641_14175 [csrA]/AV641_17175 [csrA] =| AV641_00320 [ppkA]/AV641_07235 [impB]/AV641_07240 [impC]; AV641_06990 [algA]/AV641_18565 [algA]
* AV641_12640 [csrA]/AV641_14175 [csrA]/AV641_17175 [csrA] -| AV641_09170 [sadC] (indirect effect)
* the complex of AV641_18150 [wspA] + AV641_18145 [wspB]/AV641_18135 [wspD] + AV641_18130 [wspE] -> AV641_18120 [wspR]; AV641_18125 [wspF] (phosphorylation)
* AV641_18125 [wspF] -| AV641_18150 [wspA]
* 3',5'-Cyclic diGMP -> AV641_18520 [alg44]
* 3',5'-Cyclic diGMP -| AV641_15405 [flrA]
* AV641_15405 [flrA] =| AV641_06990 [algA]/AV641_18565 [algA]

Genes:
* AV641_02325: anthranilate synthase [K01657; EC 4.1.3.27]
* AV641_02330: anthranilate synthase [K01658; EC 4.1.3.27]
* AV641_16920: flagellar biosynthesis anti-sigma factor FlgM [K02398]
* fliA (AV641_15280): flagellar biosynthesis sigma factor [K02405]
* AV641_01490: pilus assembly protein PilG [K02657]
* AV641_01495: two-component system response regulator [K02658]
* AV641_01500: chemotaxis protein CheW [K02659]
* AV641_01505: chemotaxis protein [K02660]
* AV641_12640: carbon storage regulator [K03563]
* AV641_14175: carbon storage regulator [K03563]
* AV641_17175: carbon storage regulator [K03563]
* AV641_20870: serine/threonine protein phosphatase [K03651; EC 3.1.4.53]
* AV641_01510: chemotaxis protein CheA [K06596]
* AV641_01515: chemotaxis protein [K06598]
* AV641_06030: hybrid sensor histidine kinase/response regulator [K07678; EC 2.7.13.3]
* AV641_09730: two-component system response regulator [K07689]
* AV641_02350: cyclic AMP receptor protein [K10914]
* AV641_15405: AAA family ATPase [K10941]
* AV641_18120: diguanylate cyclase response regulator [K11444; EC 2.7.7.65]
* AV641_07240: EvpB family type VI secretion protein [K11900]
* AV641_07235: hypothetical protein [K11901]
* AV641_00320: serine/threonine protein kinase [K11912; EC 2.7.11.1]
* AV641_18150: chemotaxis protein [K13487]
* AV641_18145: chemotaxis protein CheW [K13488]
* AV641_18135: chemotaxis protein CheW [K13489]
* AV641_18130: hybrid sensor histidine kinase/response regulator [K13490]
* AV641_18125: chemotaxis response regulator protein-glutamate methylesterase [K13491; EC 3.1.1.61]
* AV641_06990: mannose-1-phosphate guanylyltransferase [K16011; EC 2.7.7.13, 5.3.1.8]
* AV641_18565: mannose-1-phosphate guanylyltransferase [K16011; EC 2.7.7.13, 5.3.1.8]
* AV641_18520: hemolysin D [K19291; EC 2.4.1.33]
* AV641_06910: hybrid sensor histidine kinase/response regulator [K20973; EC 2.7.13.3]
* AV641_15895: hybrid sensor histidine kinase/response regulator [K20974; EC 2.7.13.3]
* AV641_15350: histidine kinase [K20976]
* AV641_15355: fused response regulator/phosphatase [K20977]
* AV641_15360: anti-anti-sigma factor [K20978]
* AV641_09170: diguanylate cyclase [K21019; EC 2.7.7.65]
* AV641_20000: diguanylate cyclase [K21021; EC 2.7.7.65]
* AV641_13630: histidine kinase [K21023; EC 2.7.7.65]
* AV641_05835: diguanylate cyclase [K21024; EC 3.1.4.52]
